Tyrosine, Tryptophan, and Phenylalanine Metabolism in Flavobacterium fluvii DSM 19978
Subsystem of EMBL GEMs Flavobacterium fluvii DSM 19978, a genome-scale metabolic model of Flavobacterium fluvii DSM 19978. It holds 22 reactions and 19 genes.
The model file names no subsystems; reactions are grouped by the subsystem or pathway that their identifiers have in BiGG, VMH, KEGG or MetaCyc, so a group may be only a fragment of its pathway.

1. 3-deoxy-D-arabino-heptulosonate 7-phosphate synthetase, EC 2.5.1.54
   D-Erythrose 4-phosphate + H2O + Phosphoenolpyruvate => 2-Dehydro-3-deoxy-D-arabino-heptonate 7-phosphate + Phosphate  (cytosol)
   Genes: WP_073367031.1

2. 3-dehydroquinate synthase, EC 4.2.3.4
   2-Dehydro-3-deoxy-D-arabino-heptonate 7-phosphate => 3-Dehydroquinate + Phosphate  (cytosol)
   Genes: WP_073370059.1 or WP_073371418.1

3. 3-dehydroquinate dehydratase, irreversible, EC 4.2.1.10
   3-Dehydroquinate => 3-Dehydroshikimate + H2O  (cytosol)
   Genes: WP_073370337.1

4. Shikimate dehydrogenase, EC 1.1.1.282
   3-Dehydroshikimate + H+ + NADPH <=> NADP+ + Shikimate  (cytosol)
   Genes: WP_073371837.1

5. Shikimate kinase, EC 2.7.1.71
   ATP + Shikimate => ADP + H+ + Shikimate 5-phosphate  (cytosol)
   Genes: WP_073370059.1

6. 3-phosphoshikimate 1-carboxyvinyltransferase, EC 2.5.1.19
   Phosphoenolpyruvate + Shikimate 5-phosphate <=> 5-O-(1-Carboxyvinyl)-3-phosphoshikimate + Phosphate  (cytosol)
   Genes: WP_073367015.1

7. Chorismate synthase, EC 4.2.3.5
   5-O-(1-Carboxyvinyl)-3-phosphoshikimate => Chorismate + Phosphate  (cytosol)
   Genes: WP_073370943.1

8. Anthranilate synthase, EC 4.1.3.27
   Chorismate + L-Glutamine => Anthranilate + L-Glutamate + H+ + Pyruvate  (cytosol)
   Genes: WP_073369020.1 or WP_073369027.1 or (WP_073369025.1 and WP_073369027.1)

9. Anthranilate phosphoribosyltransferase, EC 2.4.2.18
   Anthranilate + 5-Phospho-alpha-D-ribose 1-diphosphate => Diphosphate + N-(5-Phospho-D-ribosyl)anthranilate  (cytosol)
   Genes: WP_073369020.1 or WP_073369027.1

10. Phosphoribosylanthranilate isomerase (irreversible), EC 5.3.1.24
   N-(5-Phospho-D-ribosyl)anthranilate => 1-(2-Carboxyphenylamino)-1-deoxy-D-ribulose 5-phosphate  (cytosol)
   Genes: WP_084546121.1

11. Indole-3-glycerol-phosphate synthase, EC 4.1.1.48
   1-(2-Carboxyphenylamino)-1-deoxy-D-ribulose 5-phosphate + H+ => C'-(3-Indolyl)-glycerol 3-phosphate + CO2 + H2O  (cytosol)
   Genes: WP_073369018.1 or WP_084546121.1

12. Tryptophan synthase (indoleglycerol phosphate), EC 4.2.1.20
   C'-(3-Indolyl)-glycerol 3-phosphate + L-Serine => Glyceraldehyde 3-phosphate + H2O + L-Tryptophan  (cytosol)
   Genes: WP_073369009.1 or (WP_073369009.1 and WP_073369013.1)

13. Tryptophan synthase (indoleglycerol phosphate), EC 4.2.1.20
   C'-(3-Indolyl)-glycerol 3-phosphate => Glyceraldehyde 3-phosphate + Indole  (cytosol)
   Genes: WP_073369009.1

14. Tryptophan synthase (indole), EC 4.2.1.20
   Indole + L-Serine => H2O + L-Tryptophan  (cytosol)
   Genes: WP_073369013.1

15. Phenylalanine transaminase, EC 2.6.1.9
   2-Oxoglutarate + L-Phenylalanine <=> L-Glutamate + Phenylpyruvate  (cytosol)
   Genes: WP_073367034.1 or WP_073368432.1 or WP_073369902.1

16. Tyrosine transaminase, EC 2.6.1.1, 2.6.1.5, 2.6.1.57
   2-Oxoglutarate + L-Tyrosine <=> 3-(4-Hydroxyphenyl)pyruvate + L-Glutamate  (cytosol)
   Genes: WP_073367034.1 or WP_073368432.1 or WP_073369902.1

17. Indolepyruvate ferredoxin oxidoreductase (phenylpyvurate)
   CoA + Phenylpyruvate + Ferredoxin (oxidized form 4:2) <=> CO2 + H+ + Phenylacetyl-CoA + Ferredoxin (reduced form 4:2)  (cytosol)

18. Indolepyruvate ferredoxin oxidoreductase
   CoA + Indolepyruvate + Ferredoxin (oxidized form 4:2) <=> CO2 + H+ + Ferredoxin (reduced form 4:2) + S-2-(indol-3-yl)acetyl-CoA  (cytosol)

19. Chorismate mutase, EC 5.4.99.5
   Chorismate => Prephenate  (cytosol)
   Genes: WP_073367031.1 or WP_073367036.1

20. Prephenate dehydrogenase, EC 1.3.1.12
   NAD+ + Prephenate => 3-(4-Hydroxyphenyl)pyruvate + CO2 + NADH  (cytosol)
   Genes: WP_073367033.1

21. Prephenate dehydratase, EC 4.2.1.91
   H+ + Prephenate => CO2 + H2O + Phenylpyruvate  (cytosol)
   Genes: WP_073367036.1

22. Indole 3 pyruvate decarboxylase, EC 4.1.1.74
   H+ + Indolepyruvate <=> CO2 + Indole 3 acetaldehyde  (cytosol)